A KEGG organism pathway
Organism: Nocardioides rotundus (Prokaryotes > Bacteria > Actinomycetota > Nocardioides)
Genes are placed on KEGG's reference pathway by orthology. The organism may not use every step.
Only part of this genome's gene assignments is listed here.

Genes:
* xth (K8W59_04020): exodeoxyribonuclease III [K01142; EC 3.1.11.2]
* K8W59_05665: deoxyribonuclease IV [K01151; EC 3.1.21.2]
* K8W59_19990: deoxyribonuclease IV [K01151; EC 3.1.21.2]
* K8W59_01990: DNA-3-methyladenine glycosylase I [K01246; EC 3.2.2.20]
* ligA (K8W59_14090): NAD-dependent DNA ligase LigA [K01972; EC 6.5.1.2]
* polA (K8W59_10520): DNA polymerase I [K02335; EC 2.7.7.7]
* K8W59_16590: A/G-specific adenine glycosylase [K03575; EC 3.2.2.31]
* K8W59_04510: uracil-DNA glycosylase [K03648; EC 3.2.2.27]
* K8W59_03140: mismatch-specific DNA-glycosylase [K03649; EC 3.2.2.28]
* K8W59_07915: DNA-3-methyladenine glycosylase [K03652; EC 3.2.2.21]
* K8W59_07045: Fpg/Nei family DNA glycosylase [K05522; EC 3.2.2.-, 4.2.99.18]
* K8W59_14440: Fpg/Nei family DNA glycosylase [K05522; EC 3.2.2.-, 4.2.99.18]
* K8W59_00470: Fpg/Nei family DNA glycosylase [K10563; EC 3.2.2.23, 4.2.99.18]
* mutM (K8W59_13630): bifunctional DNA-formamidopyrimidine glycosylase/DNA-(apurinic or apyrimidinic site) lyase [K10563; EC 3.2.2.23, 4.2.99.18]
* nth (K8W59_17295): endonuclease III [K10773; EC 3.2.2.-, 4.2.99.18]
* K8W59_13740: helix-turn-helix domain-containing protein [K13529; EC 3.2.2.21]
* K8W59_03565: uracil-DNA glycosylase [K21929; EC 3.2.2.27]

This pathway is Base excision repair - Nocardioides rotundus.
KEGG pathway nro03410
Class: Genetic Information Processing > Replication and repair

Base excision repair (BER) is the predominant DNA damage repair pathway for the processing of small base lesions, derived from oxidation and alkylation damages. BER is normally defined as DNA repair initiated by lesion-specific DNA glycosylases and completed by either of the two sub-pathways: short-patch BER where only one nucleotide is replaced and long-patch BER where 2-13 nucleotides are replaced. Each sub-pathway of BER relies on the formation of protein complexes that assemble at the site of the DNA lesion and facilitate repair in a coordinated fashion. This process of complex formation appears to provide an increase in specificity and efficiency to the BER pathway, thereby facilitating the maintenance of genome integrity by preventing the accumulation of highly toxic repair intermediates.
